A KEGG organism pathway
Organism: Luteimonas sp. JM171 (Prokaryotes > Bacteria > other Gammaproteobacteria > Luteimonas)
Genes are placed on KEGG's reference pathway by orthology. The organism may not use every step.
Only part of this genome's gene assignments is listed here.

Reactions
  D-Fructose 6-phosphate => D-Fructose 1,6-bisphosphate. ATP + D-Fructose 6-phosphate <=> ADP + D-Fructose 1,6-bisphosphate (R00756, EC 2.7.1.11). Catalysed by ATP-dependent phosphofructokinase / diphosphate-dependent phosphofructokinase: BGP89_07230.
  D-Fructose 6-phosphate <=> D-Fructose 1,6-bisphosphate. Diphosphate + D-Fructose 6-phosphate <=> Orthophosphate + D-Fructose 1,6-bisphosphate (R00764, EC 2.7.1.90). Catalysed by ATP-dependent phosphofructokinase / diphosphate-dependent phosphofructokinase: BGP89_07230.

Name of this pathway: Fructose and mannose metabolism - Luteimonas sp. JM171
KEGG pathway luj00051
Class: Metabolism > Carbohydrate metabolism
